Cytokinins-O-glucoside biosynthesis

Organism: Oryza glumaepatula
Source: Plant Reactome R-OGU-1119473; GO: cytokinin biosynthetic process (GO:0009691)

Inferred computationally, by protein orthology, from the curated rice pathway; names of forms and residue numbers follow that pathway's proteins.

Parent pathway: Hormone signaling, transport, and metabolism

Steps (the source gives no order):

Step 1. trans-zeatin+UDP-D-glucose->trans-zeatin-O-glucoside+UDP
trans-zeatin + UDP-Glc -> trans-zeatin-O-glucoside + UDP
Location: cytosol
Enzyme or catalyst: Trans-zeatin O-beta-D-glucosyltransferase, trans-zeatin O-beta-D-glucosyltransferase activity (EC 2.4.1.203)
Where:
  UDP-Glc = UDP-alpha-D-glucose(2-)
  Trans-zeatin O-beta-D-glucosyltransferase = any of OGLUM02G08140, OGLUM07G07650, OGLUM03G39220, OGLUM07G07620, OGLUM07G07670, OGLUM11G11780, OGLUM02G17330, OGLUM02G21970, OGLUM02G33620, OGLUM04G07450, Homologues of cytokinin-O-glucosyltransferase 2 (LOC_OS04G25800.1), OGLUM04G07440, OGLUM04G14220, OGLUM04G07490, OGLUM02G08130, OGLUM02G08150, OGLUM03G18540, OGLUM01G05360, OGLUM01G05370
  Homologues of cytokinin-O-glucosyltransferase 2 (LOC_OS04G25800.1) = any of OGLUM04G07660, OGLUM10G17800

Step 2. dihydrozeatin+UDP-D-glucose->dihydrozeatin-O-glucoside+UDP
dihydrozeatin + UDP-Glc -> dihydrozeatin-O-glucoside + UDP
Location: cytosol
Enzyme or catalyst: Trans-zeatin O-beta-D-glucosyltransferase, glycosyltransferase activity (EC 2.4)

Step 3. cis-zeatin+UDP-D-glucose->cis-zeatin-O-glucoside+UDP
cis-zeatin + UDP-Glc -> cis-zeatin-O-glucoside + UDP
Location: cytosol
Enzyme or catalyst: Cis-zeatin O-beta-D-glucosyltransferase, cis-zeatin O-beta-D-glucosyltransferase activity (EC 2.4.1.215)
Where:
  Cis-zeatin O-beta-D-glucosyltransferase = any of OGLUM02G08140, OGLUM03G39220, OGLUM11G11780, OGLUM02G17330, OGLUM02G21970, OGLUM02G33620, OGLUM04G07450, Homologues of cytokinin-O-glucosyltransferase 2 (LOC_OS04G25800.1), OGLUM04G07440, OGLUM04G14220, OGLUM04G07490, OGLUM02G08130, OGLUM02G08150, OGLUM03G18540, OGLUM01G05360, OGLUM01G05370

Step 4. dihydrozeatin-9-N-glucoside+UDP-D-glucose->dihydrozeatin-9-N-glucoside-O-glucoside+UDP
dihydrozeatin-9-N-glucoside + UDP-Glc -> dihydrozeatin-9-N-glucoside-O-glucoside + UDP
Location: cytosol
Enzyme or catalyst: Trans-zeatin O-beta-D-glucosyltransferase, glycosyltransferase activity (EC 2.4)
Where:
  dihydrozeatin-9-N-glucoside = 9-(alpha-D-glucosyl)dihydrozeatin

Participating genes (20): OGLUM01G05360, OGLUM01G05370, OGLUM02G08130, OGLUM02G08140, OGLUM02G08150, OGLUM02G17330, OGLUM02G21970, OGLUM02G33620, OGLUM03G18540, OGLUM03G39220, OGLUM04G07440, OGLUM04G07450, OGLUM04G07490, OGLUM04G07660, OGLUM04G14220, OGLUM07G07620, OGLUM07G07650, OGLUM07G07670, OGLUM10G17800, OGLUM11G11780